Protein lipoylation via exogenous pathway in Rhodotorula diobovata

Class: Protein modification. Proteins placed by automatic annotation (unreviewed entries).

Other members. Genes: DMC30DRAFT_190879 (A0A5C5G6J7)
